# Toluene degradation - Microbacterium sediminis
KEGG pathway msed00623
Organism: Microbacterium sediminis (Prokaryotes > Bacteria > Actinomycetota > Microbacterium)
Derived from the reference map by orthology, which does not show that the pathway is active here.
Class: Metabolism > Xenobiotics biodegradation and metabolism

Toluene degradation, toluene => benzoate (module M00538, partly present)
1) Toluene => Benzyl alcohol. Reaction R02550. No gene is listed for this step.
2) Benzyl alcohol => Benzaldehyde. Benzyl alcohol + NAD+ <=> Benzaldehyde + NADH + H+ (R01763, EC 1.1.1.90). Catalysed by aryl-alcohol dehydrogenase: E3O41_00655, E3O41_03695, E3O41_05895.
3) Benzaldehyde => Benzoate. Benzaldehyde + NAD+ + H2O <=> Benzoate + NADH + H+ (R01419, EC 1.2.1.28). Catalysed by benzaldehyde dehydrogenase (NAD): E3O41_12900.

Further reactions
3-Hydroxybenzaldehyde => 3-Hydroxybenzoate. 3-Hydroxybenzaldehyde + NAD+ + H2O <=> 3-Hydroxybenzoate + NADH + H+ (R07667, EC 1.2.1.28). Catalysed by benzaldehyde dehydrogenase (NAD): E3O41_12900.
4-Hydroxybenzaldehyde => 4-Hydroxybenzoate. 4-Hydroxybenzaldehyde + NAD+ + H2O <=> 4-Hydroxybenzoate + NADH + H+ (R01293, EC 1.2.1.28). Catalysed by benzaldehyde dehydrogenase (NAD): E3O41_12900.
